Organism: Sphaerobacter thermophilus DSM 20745. Proteins placed by automatic annotation (unreviewed entries).

Other members. Genes: Sthe_2373 (D1C7E7)

Pathway: glycosylphosphatidylinositol-anchor biosynthesis (glycolipid biosynthesis) in Sphaerobacter thermophilus DSM 20745.
